A KEGG organism pathway
Organism: Paenisporosarcina cavernae (Prokaryotes > Bacteria > Bacilli > Paenisporosarcina)
The steps and any description are KEGG's general ones. This genome's genes are matched to them by orthology.
Only part of this genome's gene assignments is listed here.

[Reactions]
3-Methyl-2-oxobutanoic acid => 2-Dehydropantoate. 5,10-Methylenetetrahydrofolate + 3-Methyl-2-oxobutanoic acid + H2O <=> Tetrahydrofolate + 2-Dehydropantoate (R01226, EC 2.1.2.11). Catalysed by 3-methyl-2-oxobutanoate hydroxymethyltransferase: panB (D3873_05745).
D-4'-Phosphopantothenate => (R)-4'-Phosphopantothenoyl-L-cysteine. CTP + D-4'-Phosphopantothenate + L-Cysteine <=> CMP + Diphosphate + (R)-4'-Phosphopantothenoyl-L-cysteine (R04231, EC 6.3.2.5). Catalysed by phosphopantothenoylcysteine decarboxylase / phosphopantothenate---cysteine ligase: coaBC (D3873_04595).
(R)-4'-Phosphopantothenoyl-L-cysteine => Pantetheine 4'-phosphate. (R)-4'-Phosphopantothenoyl-L-cysteine <=> Pantetheine 4'-phosphate + CO2 (R03269, EC 4.1.1.36). Catalysed by phosphopantothenoylcysteine decarboxylase / phosphopantothenate---cysteine ligase: coaBC.
L-Aspartate => beta-Alanine. L-Aspartate <=> beta-Alanine + CO2 (R00489, EC 4.1.1.11). Catalysed by aspartate 1-decarboxylase: panD (D3873_05755).
3-Aminopropanal => beta-Alanine. 3-Aminopropanal + NAD+ + H2O <=> beta-Alanine + NADH + H+ (R00904, EC 1.2.1.3). Catalysed by aldehyde dehydrogenase (NAD+): D3873_09685.

This pathway is Pantothenate and CoA biosynthesis - Paenisporosarcina cavernae.
KEGG pathway paek00770
Class: Metabolism > Metabolism of cofactors and vitamins

[Modules complete in this genome]
Coenzyme A biosynthesis, pantothenate => CoA (M00120)
